Phospholipid biosynthesis in cyanobacterium endosymbiont of Epithemia turgida

Genome GCF_000829235.1 (Cyanobacteriota); 4 of 8 orthologous groups present.

- PlsC, 1-acyl-sn-glycerol-3-phosphate acyltransferase (COG0204; EC 2.3.1.51): ETSB_RS00385 (WP_044107511.1, 228 aa), ETSB_RS01550 (WP_044105890.1, 216 aa), ETSB_RS06810 (WP_044107078.1, 281 aa)
  a 1-acyl-sn-glycero-3-phosphate + an acyl-CoA = a 1,2-diacyl-sn-glycero-3-phosphate + CoA
- CdsA, CDP-diglyceride synthetase (COG0575; EC 2.7.7.41): ETSB_RS02770 (WP_044106146.1, 295 aa)
  a 1,2-diacyl-sn-glycero-3-phosphate + CTP + H(+) = a CDP-1,2-diacyl-sn-glycerol + diphosphate
- PgsA, Phosphatidylglycerophosphate synthase (COG0558; EC 2.7.8.5): ETSB_RS08520 (WP_044107446.1, 197 aa)
  a CDP-1,2-diacyl-sn-glycerol + sn-glycerol 3-phosphate = a 1,2-diacyl-sn-glycero-3-phospho-(1'-sn-glycero-3'-phosphate) + CMP + H(+)
- PgpB, Membrane-associated phospholipid phosphatase (COG0671; EC 3.1.3.27): ETSB_RS00555 (WP_232509823.1, 213 aa)
  a 1,2-diacyl-sn-glycero-3-phospho-(1'-sn-glycero-3'-phosphate) + H2O = a 1,2-diacyl-sn-glycero-3-phospho-(1'-sn-glycerol) + phosphate
Not found in this genome: PlsB (COG2937), Cls (COG1502), Psd (COG0688), PgpA (COG1267)
